Selenocysteinyl-tRNA(Sec) biosynthesis in Rhodovarius crocodyli

Class: Aminoacyl-tRNA biosynthesis. Proteins placed by automatic annotation (unreviewed entries).

Sub-pathway: L-seryl-tRNA(Sec) from L-serine and tRNA(Sec)
Step 1 of 1: serine--tRNA ligase (EC 6.1.1.11). Genes: serS (EOD42_21120, A0A437M2B0)
  tRNA(Ser) + L-serine + ATP = L-seryl-tRNA(Ser) + AMP + diphosphate + H(+) [RHEA:12292]
  tRNA(Sec) + L-serine + ATP = L-seryl-tRNA(Sec) + AMP + diphosphate + H(+) [RHEA:42580]
